MapMan bin: Photosynthesis > photophosphorylation > photosystem II > photosynthetic acclimation > non-photochemical quenching (NPQ) > qH-type antenna quenching > NPQ-regulatory lipocalin (LCNP)
Species: Lactuca sativa
Database: MapMan bin assignment (PLAZA 5.0)
Identifier: 1.1.1.5.3.2.1
Parent bin: Photosynthesis > photophosphorylation > photosystem II > photosynthetic acclimation > non-photochemical quenching (NPQ) > qH-type antenna quenching

Genes assigned to this bin (1):
- Lsat_1_v5_gn_7_109080
